Organism: Microcaecilia unicolor. Proteins placed by automatic annotation (unreviewed entries).

Member: N-acylneuraminate cytidylyltransferase (EC 2.7.7.43). Genes: CMAS (A0A6P7YQV3)
  an N-acylneuraminate + CTP = a CMP-N-acyl-beta-neuraminate + diphosphate [RHEA:11344]
Member: CMP-N-acetylneuraminate monooxygenase (EC 1.14.18.2). Genes: LOC115476024 (A0A6P7YTK8)
  CMP-N-acetyl-beta-neuraminate + 2 Fe(II)-[cytochrome b5] + O2 + 2 H(+) = CMP-N-glycoloyl-beta-neuraminate + 2 Fe(III)-[cytochrome b5] + H2O [RHEA:16145]

Pathway: N-acetylneuraminate metabolism (amino-sugar metabolism) in Microcaecilia unicolor.
